Alanine, aspartate and glutamate metabolism - Ochotona curzoniae (black-lipped pika)
KEGG pathway ocz00250
Organism: Ochotona curzoniae (black-lipped pika) (Eukaryotes > Animals > Mammals > Lagomorpha)
Genes are placed on KEGG's reference pathway by orthology. The organism may not use every step.
Class: Metabolism > Amino acid metabolism

GABA (gamma-Aminobutyrate) shunt (module M00027, complete in this genome):
(1) L-Glutamate => 4-Aminobutanoate. L-Glutamate <=> 4-Aminobutanoate + CO2 (R00261, EC 4.1.1.15). Catalysed by glutamate decarboxylase: GAD1 (121150891), GAD2 (121161619).
(2) 4-Aminobutanoate <=> Succinate semialdehyde. 4-Aminobutanoate + 2-Oxoglutarate <=> Succinate semialdehyde + L-Glutamate (R01648, EC 2.6.1.19). Catalysed by 4-aminobutyrate aminotransferase / (S)-3-amino-2-methylpropionate transaminase: ABAT (121152043).
(3) Succinate semialdehyde => Succinate. Succinate semialdehyde + NAD+ + H2O <=> Succinate + NADH + H+ (R00713, EC 1.2.1.24). Catalysed by succinate-semialdehyde dehydrogenase: ALDH5A1 (121147776).

Further reactions:
L-Glutamate <=> Ammonia + 2-Oxoglutarate. L-Glutamate + NAD+ + H2O <=> 2-Oxoglutarate + Ammonia + NADH + H+ (R00243, EC 1.4.1.3). Catalysed by glutamate dehydrogenase (NAD(P)+): GLUD1 (121149844).
L-Glutamate <=> Ammonia + 2-Oxoglutarate. L-Glutamate + NADP+ + H2O <=> 2-Oxoglutarate + Ammonia + NADPH + H+ (R00248, EC 1.4.1.3). Catalysed by glutamate dehydrogenase (NAD(P)+): GLUD1.
L-Glutamate => L-Glutamine. ATP + L-Glutamate + Ammonia <=> ADP + Orthophosphate + L-Glutamine (R00253, EC 6.3.1.2). Catalysed by glutamine synthetase: GLUL (121159893).
L-Glutamine => Ammonia + L-Glutamate. L-Glutamine + H2O <=> L-Glutamate + Ammonia (R00256, EC 3.5.1.2, 6.3.5.5). Catalysed by glutaminase: GLS (121150736), GLS2 (121158663); carbamoyl-phosphate synthase / aspartate carbamoyltransferase / dihydroorotase: CAD (121164750).
Ammonia => Carbamoyl phosphate. 2 ATP + Ammonia + CO2 + H2O <=> 2 ADP + Orthophosphate + Carbamoyl phosphate (R00149, EC 6.3.4.16). Catalysed by carbamoyl-phosphate synthase (ammonia): CPS1 (121159448).
L-Glutamine => Carbamoyl phosphate. 2 ATP + L-Glutamine + HCO3- + H2O <=> 2 ADP + Orthophosphate + L-Glutamate + Carbamoyl phosphate (R00575, EC 6.3.5.5). Catalysed by carbamoyl-phosphate synthase / aspartate carbamoyltransferase / dihydroorotase: CAD.
2-Oxoglutaramate => 2-Oxoglutarate. 2-Oxoglutaramate + H2O <=> 2-Oxoglutarate + Ammonia (R00269, EC 3.5.1.3). Catalysed by omega-amidase: NIT2 (121156726).
L-Glutamine => D-Glucosamine 6-phosphate. L-Glutamine + D-Fructose 6-phosphate <=> L-Glutamate + D-Glucosamine 6-phosphate (R00768, EC 2.6.1.16). Catalysed by glutamine---fructose-6-phosphate transaminase (isomerizing): GFPT2 (121145552), GFPT1 (121164903).
L-Glutamine => 5-Phosphoribosylamine. 5-Phosphoribosylamine + Diphosphate + L-Glutamate <=> L-Glutamine + 5-Phospho-alpha-D-ribose 1-diphosphate + H2O (R01072, EC 2.4.2.14). Catalysed by amidophosphoribosyltransferase: PPAT (121147094).
Citrate => beta-Citryl-L-glutamate. ATP + Citrate + L-Glutamate <=> ADP + Orthophosphate + beta-Citryl-L-glutamate (R10677, EC 6.3.1.17). Catalysed by beta-citrylglutamate/N-acetylaspartylglutamate synthase: RIMKLB (121155592).
L-Alanine <=> Pyruvate. L-Alanine + 2-Oxoglutarate <=> Pyruvate + L-Glutamate (R00258, EC 2.6.1.2). Catalysed by alanine transaminase: GPT2 (121158110), GPT (121163844), 121167763.
L-Alanine => Pyruvate. L-Alanine + Glyoxylate <=> Pyruvate + Glycine (R00369, EC 2.6.1.44). Catalysed by alanine-glyoxylate transaminase / (R)-3-amino-2-methylpropionate-pyruvate transaminase: AGXT2 (121154636); alanine-glyoxylate transaminase / serine-glyoxylate transaminase / serine-pyruvate transaminase: AGXT (121151231).
2-Oxosuccinamate => Oxaloacetate. 2-Oxosuccinamate + H2O <=> Oxaloacetate + Ammonia (R00348, EC 3.5.1.3). Catalysed by omega-amidase: NIT2.
L-Aspartate <=> Oxaloacetate. L-Aspartate + 2-Oxoglutarate <=> Oxaloacetate + L-Glutamate (R00355, EC 2.6.1.1). Catalysed by aspartate aminotransferase, cytoplasmic: GOT1L1 (121149929), GOT1 (121164255); aspartate aminotransferase, mitochondrial: GOT2 (121158038).
L-Aspartate => Oxaloacetate. L-Aspartate + H2O + Oxygen <=> Oxaloacetate + Ammonia + Hydrogen peroxide (R00357, EC 1.4.3.2). Catalysed by L-amino-acid oxidase: 121152403, IL4I1 (121155026).
D-Aspartate => Oxaloacetate. D-Aspartate + H2O + Oxygen <=> Oxaloacetate + Ammonia + Hydrogen peroxide (R00359, EC 1.4.3.1). Catalysed by D-aspartate oxidase: DDO (121158431).
L-Asparagine => L-Aspartate. L-Asparagine + H2O <=> L-Aspartate + Ammonia (R00485, EC 3.5.1.1). Catalysed by L-asparaginase / beta-aspartyl-peptidase: ASRGL1 (121157634).
L-Aspartate => N-Acetyl-L-aspartate. Acetyl-CoA + L-Aspartate <=> CoA + N-Acetyl-L-aspartate (R00487, EC 2.3.1.17). Catalysed by aspartate N-acetyltransferase: ASPNAT (121146805).
N-Acetyl-L-aspartate => L-Aspartate. N-Acetyl-L-aspartate + H2O <=> Acetate + L-Aspartate (R00488, EC 3.5.1.15). Catalysed by aspartoacylase: ASPA (121169866).
L-Aspartate <=> L-Asparagine. ATP + L-Aspartate + L-Glutamine + H2O <=> AMP + Diphosphate + L-Asparagine + L-Glutamate (R00578, EC 6.3.5.4). Catalysed by asparagine synthase (glutamine-hydrolysing): ASNS (121145820).
L-Aspartate => N6-(1,2-Dicarboxyethyl)-AMP. GTP + IMP + L-Aspartate <=> GDP + Orthophosphate + N6-(1,2-Dicarboxyethyl)-AMP (R01135, EC 6.3.4.4). Catalysed by adenylosuccinate synthase: ADSS2 (121148231), ADSS1 (121152824).
N6-(1,2-Dicarboxyethyl)-AMP => Fumarate. N6-(1,2-Dicarboxyethyl)-AMP <=> Fumarate + AMP (R01083, EC 4.3.2.2). Catalysed by adenylosuccinate lyase: ADSL (121160560).
L-Aspartate => N-Carbamoyl-L-aspartate. Carbamoyl phosphate + L-Aspartate <=> Orthophosphate + N-Carbamoyl-L-aspartate (R01397, EC 2.1.3.2). Catalysed by carbamoyl-phosphate synthase / aspartate carbamoyltransferase / dihydroorotase: CAD.
L-Aspartate => N-(L-Arginino)succinate. ATP + L-Citrulline + L-Aspartate <=> AMP + Diphosphate + N-(L-Arginino)succinate (R01954, EC 6.3.4.5). Catalysed by argininosuccinate synthase: ASS1 (121172570).
N-(L-Arginino)succinate => Fumarate. N-(L-Arginino)succinate <=> Fumarate + L-Arginine (R01086, EC 4.3.2.1). Catalysed by argininosuccinate lyase: ASL (121151919).
N-Acetyl-L-aspartate => N-Acetylaspartylglutamate. ATP + N-Acetyl-L-aspartate + L-Glutamate <=> ADP + Orthophosphate + N-Acetylaspartylglutamate (R10678, EC 6.3.2.41, 6.3.2.42). Catalysed by beta-citrylglutamate/N-acetylaspartylglutamate synthase: RIMKLB; N-acetylaspartylglutamate/N-acetylaspartylglutamylglutamate synthase: RIMKLA (121152392).
N-Acetylaspartylglutamate => N-Acetyl-L-aspartate. N-Acetylaspartylglutamate + H2O <=> N-Acetyl-L-aspartate + L-Glutamate (R10687, EC 3.4.17.21). Catalysed by glutamate carboxypeptidase II (folate hydrolase 1): FOLH1B (121145330).
N-Acetylaspartylglutamate => N-Acetylaspartylglutamylglutamate. ATP + N-Acetylaspartylglutamate + L-Glutamate <=> ADP + Orthophosphate + N-Acetylaspartylglutamylglutamate (R10693, EC 6.3.2.42). Catalysed by N-acetylaspartylglutamate/N-acetylaspartylglutamylglutamate synthase: RIMKLA.
N-Acetylaspartylglutamylglutamate => N-Acetylaspartylglutamate. N-Acetylaspartylglutamylglutamate + H2O <=> N-Acetylaspartylglutamate + L-Glutamate (R10688, EC 3.4.17.21). Catalysed by glutamate carboxypeptidase II (folate hydrolase 1): FOLH1B.

Modules complete in this genome:
GABA (gamma-Aminobutyrate) shunt (M00027)
